Pathway: Glyoxylate and dicarboxylate metabolism - Natranaerofaba carboxydovora
KEGG pathway ncd00630
Organism: Natranaerofaba carboxydovora (Prokaryotes > Bacteria > Clostridia > Natranaerofaba)
Derived from the reference map by orthology, which does not show that the pathway is active here.
Class: Metabolism > Carbohydrate metabolism

[Propanoyl-CoA metabolism, propanoyl-CoA => succinyl-CoA (module M00741, partly present)]
(1) Propanoyl-CoA => (S)-Methylmalonyl-CoA. Reaction R01859. No gene is listed for this step.
(2) (S)-Methylmalonyl-CoA => (R)-Methylmalonyl-CoA. (R)-Methylmalonyl-CoA <=> (S)-Methylmalonyl-CoA (R02765, EC 5.1.99.1). Catalysed by methylmalonyl-CoA/ethylmalonyl-CoA epimerase: gloA (ACONDI_01045).
(3) (R)-Methylmalonyl-CoA <=> Succinyl-CoA (R00833, EC 5.4.99.2). Catalysed by methylmalonyl-CoA mutase, N-terminal domain: scpA_1 (ACONDI_01043), mutB (ACONDI_01892), scpA_5 (ACONDI_02210); methylmalonyl-CoA mutase, C-terminal domain: scpA_2 (ACONDI_01044), scpA_4 (ACONDI_02209).

[Further reactions]
Acetyl-CoA => Acetoacetyl-CoA. 2 Acetyl-CoA <=> CoA + Acetoacetyl-CoA (R00238, EC 2.3.1.9). Catalysed by acetyl-CoA C-acetyltransferase: thlA_1 (ACONDI_00981), pcaF (ACONDI_01118), ACONDI_01164, ACONDI_01165, mmgA (ACONDI_02213), thlA_3 (ACONDI_02726).
Acetoacetyl-CoA => (R)-3-Hydroxybutanoyl-CoA. (R)-3-Hydroxybutanoyl-CoA + NADP+ <=> Acetoacetyl-CoA + NADPH + H+ (R01977, EC 1.1.1.36). Catalysed by acetoacetyl-CoA reductase: fabG_1 (ACONDI_00102), fabG_3 (ACONDI_01251), fabG_5 (ACONDI_01719).
(R)-3-Hydroxybutanoyl-CoA => Crotonoyl-CoA. (R)-3-Hydroxybutanoyl-CoA <=> Crotonoyl-CoA + H2O (R03027, EC 4.2.1.55). Catalysed by 3-hydroxybutyryl-CoA dehydratase: phaJ_1 (ACONDI_00105).
(2S)-Ethylmalonyl-CoA <=> (2R)-Ethylmalonyl-CoA (R09979, EC 5.1.99.1). Catalysed by methylmalonyl-CoA/ethylmalonyl-CoA epimerase: gloA.
2-Phosphoglycolate => Glycolate. 2-Phosphoglycolate + H2O <=> Glycolate + Orthophosphate (R01334, EC 3.1.3.18). Catalysed by phosphoglycolate phosphatase: ACONDI_01408, ACONDI_01792, ppaX (ACONDI_01868).
Glycolate + Oxygen <=> Glyoxylate + Hydrogen peroxide (R00475, EC 1.1.3.15). Catalysed by glycolate dehydrogenase FAD-linked subunit: ACONDI_01687.
Glyoxylate + L-Glutamate => 2-Oxoglutarate + Glycine. Glycine + 2-Oxoglutarate <=> Glyoxylate + L-Glutamate (R00372, EC 2.6.1.-). Catalysed by 2-aminoadipate transaminase: lysN (ACONDI_02518).
Glyoxylate => Glycine. L-Alanine + Glyoxylate <=> Pyruvate + Glycine (R00369, EC 2.6.1.-). Catalysed by 2-aminoadipate transaminase: lysN.
Glycine => L-Serine. 5,10-Methylenetetrahydrofolate + Glycine + H2O <=> Tetrahydrofolate + L-Serine (R00945, EC 2.1.2.1). Catalysed by glycine hydroxymethyltransferase: glyA (ACONDI_02729).
Hydroxypyruvate => D-Glycerate. D-Glycerate + NAD+ <=> Hydroxypyruvate + NADH + H+ (R01388, EC 1.1.1.26). Catalysed by glyoxylate reductase: ACONDI_00172.
Glycine => Ammonia. Glycine + Tetrahydrofolate + NAD+ <=> 5,10-Methylenetetrahydrofolate + Ammonia + CO2 + NADH + H+ (R01221, EC 1.4.1.27). Catalysed by glycine cleavage system P protein (glycine dehydrogenase) subunit 1: gcvPA_1 (ACONDI_01543), gcvPA_2 (ACONDI_01879), gcvPA_3 (ACONDI_01887); glycine cleavage system P protein (glycine dehydrogenase) subunit 2: gcvPB_1 (ACONDI_01542), gcvPB_2 (ACONDI_01880), gcvPB_3 (ACONDI_01886); dihydrolipoyl dehydrogenase: lpd_1 (ACONDI_01538), lpd_2 (ACONDI_01884), ACONDI_02412; glycine cleavage system T protein (aminomethyltransferase): gcvT_1 (ACONDI_01545), gcvT_2 (ACONDI_01889); glycine cleavage system H protein: gcvH_1 (ACONDI_01544), gcvH_2 (ACONDI_01888).
Citrate <=> cis-Aconitate. Citrate <=> cis-Aconitate + H2O (R01325, EC 4.2.1.3). Catalysed by aconitate hydratase 2 / 2-methylisocitrate dehydratase: acnB (ACONDI_00267).
cis-Aconitate <=> Isocitrate. Isocitrate <=> cis-Aconitate + H2O (R01900, EC 4.2.1.3). Catalysed by aconitate hydratase 2 / 2-methylisocitrate dehydratase: acnB.
L-Glutamate => L-threo-3-Methylaspartate. L-threo-3-Methylaspartate <=> L-Glutamate (R00262, EC 5.4.99.1). Catalysed by methylaspartate mutase epsilon subunit: glmE (ACONDI_00354).
Formate <=> CO2. Formate + NAD+ <=> H+ + CO2 + NADH (R00519, EC 1.17.1.9). Catalysed by formate dehydrogenase subunit gamma: ACONDI_02948.
Glycolate => Glyoxylate. Glycolate + Acceptor <=> Glyoxylate + Reduced acceptor (R00476, EC 1.1.99.14). Catalysed by glycolate dehydrogenase FAD-linked subunit: ACONDI_01687.
Glycolate <=> Glyoxylate. Glycolate + NAD+ <=> Glyoxylate + NADH + H+ (R00717, EC 1.1.1.26). Catalysed by glyoxylate reductase: ACONDI_00172.
L-Glutamate => L-Glutamine. ATP + L-Glutamate + Ammonia <=> ADP + Orthophosphate + L-Glutamine (R00253, EC 6.3.1.2). Catalysed by glutamine synthetase: glnA_1 (ACONDI_01391), glnA_2 (ACONDI_02519).
D-Glycerate => 2-Phospho-D-glycerate. D-Glycerate + ATP <=> 2-Phospho-D-glycerate + ADP (R08572, EC 2.7.1.165). Catalysed by glycerate 2-kinase: garK (ACONDI_00260).
Acetate => Acetyl-CoA. ATP + Acetate + CoA <=> AMP + Diphosphate + Acetyl-CoA (R00235, EC 6.2.1.1). Catalysed by acetyl-CoA synthetase: acsA_1 (ACONDI_01119), acsA_2 (ACONDI_02208), acsA_3 (ACONDI_02214).

[Modules complete in this genome]
Glycine cleavage system (M00621)
